Organism: Trebonia kvetii. Proteins placed by automatic annotation (unreviewed entries).

Sub-pathway: pyridoxal 5'-phosphate from pyridoxine 5'-phosphate
Step 1 of 1: pyridoxal 5'-phosphate synthase (EC 1.4.3.5). Genes: pdxH (EAS64_15145, A0A6P2BZY9)
  pyridoxine 5'-phosphate + O2 = pyridoxal 5'-phosphate + H2O2 [RHEA:15149]
  pyridoxamine 5'-phosphate + O2 + H2O = pyridoxal 5'-phosphate + H2O2 + NH4(+) [RHEA:15817]

Pathway: pyridoxal 5'-phosphate salvage (cofactor metabolism) in Trebonia kvetii.
